One subsystem of EMBL GEMs Desulfotomaculum nigrificans CO 1 SRB, a genome-scale metabolic model of Desulfotomaculum nigrificans CO 1 SRB: 8 reactions and 9 genes.
The model file names no subsystems; reactions are grouped by the subsystem or pathway that their identifiers have in BiGG, VMH, KEGG or MetaCyc, so a group may be only a fragment of its pathway.

reaction | equation | compartment | EC | gene rule | PMID
Calcium transport via ABC system | ATP [cytosol] + H2O [cytosol] + Calcium [extracellular space] → ADP [cytosol] + Calcium [cytosol] + H+ [cytosol] + Phosphate [cytosol] | several | 3.6.3.8 | WP_013810096.1 | -
Formate dehydrogenase (quinone-8: 2 protons) | Formate [cytosol] + 3 H+ [cytosol] + Ubiquinone-8 [cytosol] → CO2 [cytosol] + Ubiquinol-8 [cytosol] + 2 H+ [extracellular space] | several | 1.2.2.1 | WP_013809953.1 | -
Glycerol-3-phosphate dehydrogenase (ubiquinone-8) | Glycerol 3-phosphate + Ubiquinone-8 → Dihydroxyacetone phosphate + Ubiquinol-8 | cytosol | - | WP_013809435.1 and WP_013809436.1 | -
Glycerol-3-phosphate dehydrogenase (menaquinone-8) | Glycerol 3-phosphate + Menaquinone 8 → Dihydroxyacetone phosphate + Menaquinol 8 | cytosol | - | WP_013809435.1 and WP_013809436.1 | -
Glycerol-3-phosphate dehydrogenase (demethylmenaquinone-8) | 2-Demethylmenaquinone 8 + Glycerol 3-phosphate → 2-Demethylmenaquinol 8 + Dihydroxyacetone phosphate | cytosol | 1.1.99.5 | WP_013809435.1 and WP_013809436.1 | -
Nitrate reductase (Ubiquinol-8) | 2 H+ [cytosol] + Nitrate [cytosol] + Ubiquinol-8 [cytosol] → H2O [cytosol] + Nitrite [cytosol] + Ubiquinone-8 [cytosol] + 2 H+ [extracellular space] | several | - | - | -
Nitrite Reductase (NADH) | 5 H+ + 3 NADH + Nitrite → 2 H2O + 3 NAD+ + Ammonium | cytosol | 1.7.1.4 | WP_013809459.1 | -
Thioredoxin reductase (NADPH) | H+ + NADPH + Oxidized thioredoxin → NADP+ + Reduced thioredoxin | cytosol | 1.8.1.9 | WP_003540990.1 or WP_003541953.1 or WP_013809964.1 or WP_013810127.1 | -

Subsystem: Oxidative Phosphorylation